A KEGG organism pathway
Organism: Enterobacter bugandensis (Prokaryotes > Bacteria > Enterobacteria > Enterobacter)
The steps and any description are KEGG's general ones. This genome's genes are matched to them by orthology.

## Interactions and regulation (reference wiring, genes placed by orthology)
cheA activates FAI37_15405 [cheB] by phosphorylation.
FAI37_15405 [cheB] activates and inhibits tap/FAI37_19345 [mcp] by demethylation.
tap/FAI37_19345 [mcp] activates the complex of cheW + cheA.
cheR activates and inhibits tap/FAI37_19345 [mcp] by methylation.
The complex of fliN + fliM + fliG acts indirectly on the complex of motA + motB.
Maltose activates malE.
D-Ribose activates rbsB/FAI37_04895 [rbsB].
D-Galactose activates mglB.
Dipeptide activates FAI37_05625 [dppA]/FAI37_17450 [dppA]/FAI37_18425 [dppA].
FAI37_05625 [dppA]/FAI37_17450 [dppA]/FAI37_18425 [dppA] activates tap.
tap activates the complex of cheW + cheA.

## Genes
cheR (FAI37_15400): protein-glutamate O-methyltransferase CheR [K00575; EC 2.1.1.80]
fliG (FAI37_15095): flagellar motor switch protein FliG [K02410]
fliM (FAI37_15065): flagellar motor switch protein FliM [K02416]
fliN (FAI37_15060): flagellar motor switch protein FliN [K02417]
motA (FAI37_15340): flagellar motor stator protein MotA [K02556]
motB (FAI37_15345): flagellar motor protein MotB [K02557]
FAI37_19345: HAMP domain-containing protein [K03406]
cheA (FAI37_15350): chemotaxis protein CheA [K03407; EC 2.7.13.3]
cheW (FAI37_15355): purine-binding chemotaxis protein CheW [K03408]
FAI37_15405: chemotaxis response regulator protein-glutamate methylesterase [K03412; EC 3.1.1.61, 3.5.1.44]
cheZ (FAI37_15415): chemotaxis protein CheZ [K03414]
tap (FAI37_15395): methyl-accepting chemotaxis protein IV, peptide sensor receptor [K05877]
malE (FAI37_05310): maltose/maltodextrin ABC transporter substrate-binding protein MalE [K10108]
FAI37_04895: transcriptional regulator [K10439]
rbsB (FAI37_06870): ribose ABC transporter substrate-binding protein RbsB [K10439]
mglB (FAI37_14065): galactose/glucose ABC transporter substrate-binding protein MglB [K10540]
FAI37_05625: ABC transporter substrate-binding protein [K12368]
FAI37_17450: ABC transporter substrate-binding protein [K12368]
FAI37_18425: ABC transporter substrate-binding protein [K12368]

The pathway described above: Bacterial chemotaxis - Enterobacter bugandensis
KEGG pathway ebg02030
Class: Cellular Processes > Cell motility

Chemotaxis is the process by which cells sense chemical gradients in their environment and then move towards more favorable conditions. In chemotaxis, events at the receptors control autophosphorylation of the CheA histidine kinase, and the phosphohistidine is the substrate for the response regulator CheY, which catalyzes the transfer of the phosphoryl group to a conserved aspartate. The resulting CheY-P can interact with the switch mechanism in the motor. This interaction causes a change in behavior, such as in direction or speed of rotation of flagella.
